Membrane bioenergetics in Lactobacillus harbinensis DSM 16991
Subsystem of EMBL GEMs Lactobacillus harbinensis DSM 16991, a genome-scale metabolic model of Lactobacillus harbinensis DSM 16991. It holds 3 reactions and 4 genes.
The model file names no subsystems; reactions are grouped by the subsystem or pathway that their identifiers have in BiGG, VMH, KEGG or MetaCyc, so a group may be only a fragment of its pathway.

reaction | equation | compartment | EC | gene rule | PMID
FMNRy: FMN reductase  NADPH dependent | FMN + H+ + NADPH => NADP+ + Flavin mononucleotide reduced | cytosol | - | WP_027828758.1 | -
CYTB_B2: Menaquinol oxidase  71 protons | 2 H+ [cytosol] + 0.5 O2 [cytosol] + Menaquinol 7 [cytosol] => H2O [cytosol] + 2 H+ [extracellular space] + Menaquinone 7 [cytosol] | several | - | cydB and WP_035439608.1 | -
NADH4: NADH dehydrogenase  Menaquinone 7  no proton | H+ + NADH + Menaquinone 7 => NAD+ + Menaquinol 7 | cytosol | - | FMM01_RS04195 | -

Genes: cydB, WP_035439608.1, WP_027828758.1, FMM01_RS04195